MapMan bin: Chromatin organisation > DNA methylation > RNA-independent DNA methylation > ASI1-AIPP1-EDM2 chromatin silencing regulator complex > component AIPP1/EDM3
Species: Asparagus officinalis
Database: MapMan bin assignment (PLAZA 5.0)
Identifier: 12.5.2.5.2
Parent bin: Chromatin organisation > DNA methylation > RNA-independent DNA methylation > ASI1-AIPP1-EDM2 chromatin silencing regulator complex

Genes assigned to this bin (4):
- evm.TU.AsparagusV1_04.373.V1.1
- evm.TU.AsparagusV1_Unassigned.171.V1.1
- evm.TU.AsparagusV1_04.374.V1.1
- evm.TU.AsparagusV1_08.2692.V1.1
